MapMan bin: Photosynthesis > calvin cycle > ribulose-1,5-bisphosphat carboxylase/oxygenase (RuBisCo) activity > RuBisCo assembly > CPN60 chaperonin heterodimer
Species: Petunia axillaris
Database: MapMan bin assignment (PLAZA 5.0)
Identifier: 1.2.1.2.1
Parent bin: Photosynthesis > calvin cycle > ribulose-1,5-bisphosphat carboxylase/oxygenase (RuBisCo) activity > RuBisCo assembly
Child terms with annotated genes: Photosynthesis > calvin cycle > ribulose-1,5-bisphosphat carboxylase/oxygenase (RuBisCo) activity > RuBisCo assembly > CPN60 chaperonin heterodimer > subunit alpha (2); Photosynthesis > calvin cycle > ribulose-1,5-bisphosphat carboxylase/oxygenase (RuBisCo) activity > RuBisCo assembly > CPN60 chaperonin heterodimer > subunit beta (3)

Photosynthesis > calvin cycle > ribulose-1,5-bisphosphat carboxylase/oxygenase (RuBisCo) activity > RuBisCo assembly > CPN60 chaperonin heterodimer > subunit alpha (2):
Peaxi162Scf00029g00173, Peaxi162Scf00115g01117

Photosynthesis > calvin cycle > ribulose-1,5-bisphosphat carboxylase/oxygenase (RuBisCo) activity > RuBisCo assembly > CPN60 chaperonin heterodimer > subunit beta (3):
Peaxi162Scf00200g00419, Peaxi162Scf00038g00838, Peaxi162Scf00188g00627
